# Campylobacter jejuni CJ677CC527

Carbohydrate-active enzymes of this genome, by CAZy family (locus or protein name [GenBank protein]).
Taxonomy ID: 197
Lineage: cellular organisms; Bacteria; Pseudomonadati; Campylobacterota; Epsilonproteobacteria; Campylobacterales; Campylobacteraceae; Campylobacter
Glycoside Hydrolases (GH) in 3 proteins; GlycosylTransferases (GT) in 24 proteins; Carbohydrate Esterases (CE) in 1 proteins; Carbohydrate-Binding Modules (CBM) in 2 proteins

GH23 (1): RC33_03910 [ALW24671.1]
GH23+CBM50 (1): RC33_02395 [ALW23554.1]
GHnc (1): RC33_07210 [ALW24419.1]
GT2 (5): RC33_06790 [ALW24342.1]; RC33_05370 [ALW24082.1]; RC33_05405 [ALW24088.1]; RC33_05440 [ALW24095.1]; RC33_05335 [ALW24075.1]
GT2+CBM47 (1): RC33_06660 [ALW24324.1]
GT4 (3): RC33_05320 [ALW24072.1]; RC33_05340 [ALW24076.1]; RC33_05330 [ALW24074.1]
GT9 (2): RC33_05360 [ALW24080.1]; RC33_05445 [ALW24096.1]
GT19 (1): RC33_00755 [ALW23246.1]
GT25 (1): RC33_05425 [ALW24092.1]
GT28 (1): RC33_04905 [ALW23992.1]
GT30 (1): RC33_02850 [ALW23635.1]
GT51 (1): RC33_01775 [ALW23436.1]
GT66 (1): RC33_05325 [ALW24073.1]
GT82 (1): RC33_05420 [ALW24091.1]
GT107+GT107 (1): RC33_06620 [ALW24317.1]
GT119 (2): RC33_06110 [ALW24224.1]; RC33_04900 [ALW23991.1]
GTnc (3): RC33_06220 [ALW24243.1]; RC33_05430 [ALW24093.1]; RC33_06795 [ALW24343.1]
CE11 (1): RC33_00055 [ALW23120.1]